Glycine biosynthesis in Lutibacter agarilyticus

Class: Amino-acid biosynthesis. Proteins placed by automatic annotation (unreviewed entries).

Sub-pathway: glycine from L-serine
Step 1 of 1: glycine hydroxymethyltransferase (EC 2.1.2.1). Genes: glyA (SAMN06265371_101432, A0A238VHN7)
  (6R)-5,10-methylene-5,6,7,8-tetrahydrofolate + glycine + H2O = (6S)-5,6,7,8-tetrahydrofolate + L-serine [RHEA:15481]
